Organism: Bifidobacterium scardovii. Proteins placed by automatic annotation (unreviewed entries).

Sub-pathway: AMP from ADP
Step 1 of 1: adenylate kinase (EC 2.7.4.3). Genes: adk (BSCA_1161, A0A087DK15)
  AMP + ATP = 2 ADP [RHEA:12973]

Sub-pathway: AMP from adenine
Step 1 of 1: adenine phosphoribosyltransferase (EC 2.4.2.7). Genes: apt (BSCA_0959, A0A087DHZ1)
  AMP + diphosphate = 5-phospho-alpha-D-ribose 1-diphosphate + adenine [RHEA:16609]

Pathway: AMP biosynthesis via salvage pathway (purine metabolism) in Bifidobacterium scardovii.
